CTP biosynthesis via de novo pathway in Amycolatopsis balhimycina DSM 5908

Class: Pyrimidine metabolism. Proteins placed by automatic annotation (unreviewed entries).

Sub-pathway: UDP from UMP (UMPK route)
Step 1 of 1: UMP kinase (EC 2.7.4.22). Genes: pyrH (DMA12_24245, A0A428WEE8)
  UMP + ATP = UDP + ADP [RHEA:24400]

Sub-pathway: CTP from UDP
Step 2 of 2: CTP synthase (glutamine hydrolyzing) (EC 6.3.4.2). Genes: pyrG (DMA12_37730, A0A428W296)
  UTP + L-glutamine + ATP + H2O = CTP + L-glutamate + ADP + phosphate + 2 H(+) [RHEA:26426]
  UTP + NH4(+) + ATP = CTP + ADP + phosphate + 2 H(+) [RHEA:16597]
  L-glutamine + H2O = L-glutamate + NH4(+) [RHEA:15889]
